Organism: Solanum lycopersicum

Ligands in cell-cell communication lists:
- K4B8D7: listed by PlantPhoneDB; from orthologs
- K4BE13: listed by PlantPhoneDB; from orthologs

Receptor: K4BSF6